# Amino acid metabolism > biosynthesis > shikimate family > tryptophan > tryptophan synthase heterodimer > subunit beta

Organism: Zoysia japonica ssp. nagirizaki
Source: MapMan bin assignment (PLAZA 5.0)

Genes assigned to this bin (2):
- Zjn_sc00063.1.g02720.1.sm.mkhc
- Zjn_sc00071.1.g01500.1.sm.mkhc

Identifier: 4.1.5.3.5.2
Parent bin: Amino acid metabolism > biosynthesis > shikimate family > tryptophan > tryptophan synthase heterodimer
